Triacylglycerol biosynthesis in Achlya hypogyna

Class: Glycerolipid metabolism. Proteins placed by automatic annotation (unreviewed entries).

Member: diacylglycerol O-acyltransferase (EC 2.3.1.20); long-chain-alcohol O-fatty-acyltransferase (EC 2.3.1.75). Genes: ACHHYP_16887 (A0A1V9Y5I9), ACHHYP_08689 (A0A1V9YP73), ACHHYP_08694 (A0A1V9YPE0)
  an acyl-CoA + a 1,2-diacyl-sn-glycerol = a triacyl-sn-glycerol + CoA [RHEA:10868]
  a long chain fatty alcohol + a fatty acyl-CoA = a long-chain alcohol wax ester + CoA [RHEA:38443]
